Tetrahydrofolylpolyglutamate biosynthesis in Oryza rufipogon

Class: Cofactor biosynthesis. Proteins placed by automatic annotation (unreviewed entries).

Member: tetrahydrofolate synthase (EC 6.3.2.17). Genes: ORUFI03G00650 (A0A0E0NNN0), ORUFI10G15870 (A0A0E0R121)
  (6S)-5,6,7,8-tetrahydrofolyl-(gamma-L-Glu)(n) + L-glutamate + ATP = (6S)-5,6,7,8-tetrahydrofolyl-(gamma-L-Glu)(n+1) + ADP + phosphate + H(+) [RHEA:10580]
